Organism: Spirosoma sordidisoli. Proteins placed by automatic annotation (unreviewed entries).

Sub-pathway: thiamine phosphate from 4-amino-2-methyl-5-diphosphomethylpyrimidine and 4-methyl-5-(2-phosphoethyl)-thiazole
Step 1 of 1: thiamine phosphate synthase (EC 2.5.1.3). Genes: thiE (EQG79_06075, A0A4Q2UQI9)
  4-methyl-5-(2-phosphooxyethyl)-thiazole + 4-amino-2-methyl-5-(diphosphooxymethyl)pyrimidine + H(+) = thiamine phosphate + diphosphate [RHEA:22328]
  2-(2-carboxy-4-methylthiazol-5-yl)ethyl phosphate + 4-amino-2-methyl-5-(diphosphooxymethyl)pyrimidine + 2 H(+) = thiamine phosphate + CO2 + diphosphate [RHEA:47848]
  2-[(2R,5Z)-2-carboxy-4-methylthiazol-5(2H)-ylidene]ethyl phosphate + 4-amino-2-methyl-5-(diphosphooxymethyl)pyrimidine + 2 H(+) = thiamine phosphate + CO2 + diphosphate [RHEA:47844]

Sub-pathway: thiamine diphosphate from thiamine phosphate
Step 1 of 1: thiamine-phosphate kinase (EC 2.7.4.16). Genes: thiL (EQG79_23550, A0A4Q2UGT6)
  thiamine phosphate + ATP = thiamine diphosphate + ADP [RHEA:15913]

Not placed at a step:
Member: phosphomethylpyrimidine synthase (EC 4.1.99.17). Genes: thiC (EQG79_06065, A0A4Q2UQ95)
  5-amino-1-(5-phospho-beta-D-ribosyl)imidazole + S-adenosyl-L-methionine = 4-amino-2-methyl-5-(phosphooxymethyl)pyrimidine + CO + 5'-deoxyadenosine + formate + L-methionine + 3 H(+) [RHEA:24840]
Member: thiazole synthase (EC 2.8.1.10). Genes: thiG (EQG79_06080, A0A4Q2UPN5)
  [ThiS sulfur-carrier protein]-C-terminal-Gly-aminoethanethioate + 2-iminoacetate + 1-deoxy-D-xylulose 5-phosphate = [ThiS sulfur-carrier protein]-C-terminal Gly-Gly + 2-[(2R,5Z)-2-carboxy-4-methylthiazol-5(2H)-ylidene]ethyl phosphate + 2 H2O + H(+) [RHEA:26297]

Pathway: thiamine diphosphate biosynthesis (cofactor biosynthesis) in Spirosoma sordidisoli.
